Organism: Drosophila albomicans. Proteins placed by automatic annotation (unreviewed entries).

Other members. Genes: LOC117564455 (A0A6P8WIP7)

Pathway: fatty acid metabolism (lipid metabolism) in Drosophila albomicans.
